One subsystem of EMBL GEMs Erwinia gerundensis, a genome-scale metabolic model of Erwinia gerundensis: 40 reactions and 25 genes.
The model file names no subsystems; reactions are grouped by the subsystem or pathway that their identifiers have in BiGG, VMH, KEGG or MetaCyc, so a group may be only a fragment of its pathway.

- 1,4-alpha-D-glucan [extracellular space] => 1,4-alpha-D-glucan [periplasm]. 1,4-alpha-D-glucan transport via diffusion (extracellular to periplasm) irreversible (EC 2.4.1.161), encoded by WP_067434273.1.
- 3,4-Dihydroxybenzoate [extracellular space] <=> 3,4-Dihydroxybenzoate [periplasm]. 3,4DHBZt2, no gene assigned.
- 4-Hydroxybenzoate [extracellular space] <=> 4-Hydroxybenzoate [periplasm]. 4-Hydroxybenzoate transport (extracellular), encoded by WP_067429961.1 or J9874_RS00080 [WP_067434885_1].
- Adenosine [extracellular space] <=> Adenosine [periplasm]. Adenosine transport via diffusion (extracellular to periplasm), encoded by J9874_RS01515 [WP_067434119_1].
- Arsenate [extracellular space] <=> Arsenate [periplasm]. Arsenate transporter (extracellular to periplasm), encoded by WP_067429961.1 or J9874_RS00080 [WP_067434885_1].
- Butanol [extracellular space] <=> Butanol [periplasm]. Butanol transport via diffusion (extracellular to periplasm), encoded by WP_067429961.1 or J9874_RS00080 [WP_067434885_1].
- Benzoate [extracellular space] <=> Benzoate [periplasm]. Benzoate transport via diffusion (extracellular to periplasm), encoded by WP_067429961.1 or J9874_RS00080 [WP_067434885_1].
- Chloramphenicol [periplasm] + H+ [periplasm] => H+ [cytosol] + Chloramphenicol [extracellular space]. Chloramphenicol transport via TolC system, encoded by (WP_067427633.1 and J9874_RS12060 [WP_067428472_1] and J9874_RS12055 [WP_067428475_1]) or (WP_067427633.1 and J9874_RS12055 [WP_067428475_1] and WP_067432765.1) or (WP_067427633.1 and J9874_RS12055 [WP_067428475_1] and WP_071852564.1) or (WP_067427633.1 and WP_067429433.1 and WP_067432765.1).
- Deoxyadenosine [extracellular space] <=> Deoxyadenosine [periplasm]. Deoxyadenosine transport via diffusion (extracellular to periplasm), encoded by J9874_RS01515 [WP_067434119_1].
- Deoxycytidine [extracellular space] <=> Deoxycytidine [periplasm]. Deoxycytidine transport via diffusion (extracellular to periplasm), encoded by J9874_RS01515 [WP_067434119_1].
- Dodecanoate (n-C12:0) [extracellular space] => Dodecanoate (n-C12:0) [periplasm]. Fatty acid (dodecanoate) transport via facilitated irreversible diffusion (extracellular to periplasm), encoded by WP_067432576.1.
- Doxorubicin [periplasm] + H+ [periplasm] => H+ [cytosol] + Doxorubicin [extracellular space]. Doxorubicin transport via TolC system, encoded by (WP_067427633.1 and J9874_RS12060 [WP_067428472_1] and J9874_RS12055 [WP_067428475_1]) or (WP_067427633.1 and J9874_RS12055 [WP_067428475_1] and WP_067432765.1) or (WP_067427633.1 and J9874_RS12055 [WP_067428475_1] and WP_071852564.1) or (WP_067427633.1 and WP_067429433.1 and WP_067432765.1).
- Deoxyuridine [extracellular space] <=> Deoxyuridine [periplasm]. Deoxyuridine transport via diffusion (extracellular to periplasm), encoded by J9874_RS01515 [WP_067434119_1].
- Ferric 2,3-dihydroxybenzoylserine [extracellular space] + H+ [periplasm] => H+ [cytosol] + Ferric 2,3-dihydroxybenzoylserine [periplasm]. Ferric 2,3-dihydroxybenzoylserine transport via ton system (extracellular), encoded by (exbD [WP_067427691_1] and WP_067430676.1 and WP_067435346.1 and WP_071852476.1) or (exbD [WP_067427691_1] and WP_067431793.1 and WP_067435346.1 and WP_071852476.1) or (exbD [WP_067427691_1] and WP_067435346.1 and J9874_RS18015 [WP_067436903_1] and WP_071852476.1).
- Fe-enterobactin [extracellular space] + H+ [periplasm] => H+ [cytosol] + Fe-enterobactin [periplasm]. Fe-enterobactin transport via ton system (extracellular), encoded by WP_067427549.1 and exbD [WP_067427691_1] and WP_067435346.1 and WP_071852476.1.
- Fusidic acid [periplasm] + H+ [periplasm] => H+ [cytosol] + Fusidic acid [extracellular space]. Fusidic acid transport via TolC system, encoded by (WP_067427633.1 and J9874_RS12060 [WP_067428472_1] and J9874_RS12055 [WP_067428475_1]) or (WP_067427633.1 and J9874_RS12055 [WP_067428475_1] and WP_067432765.1) or (WP_067427633.1 and J9874_RS12055 [WP_067428475_1] and WP_071852564.1) or (WP_067427633.1 and WP_067429433.1 and WP_067432765.1).
- Guanine [extracellular space] <=> Guanine [periplasm]. Guanine transport via diffusion (extracellular to periplasm), encoded by WP_067429961.1 or J9874_RS01515 [WP_067434119_1] or J9874_RS00080 [WP_067434885_1].
- Hexadecanoate (n-C16:0) [extracellular space] => Hexadecanoate (n-C16:0) [periplasm]. Hexadecanoate transport via facilitated irreversible diffusion (extracellular to periplasm), encoded by WP_067432576.1.
- Hexadecenoate (n-C16:1) [extracellular space] => Hexadecenoate (n-C16:1) [periplasm]. Hexadecenoate transport via facilitated irreversible diffusion (extracellular to periplasm), encoded by WP_067432576.1.
- 4-Hydroxyphenylacetate [extracellular space] <=> 4-Hydroxyphenylacetate [periplasm]. 4-hydroxyphenylacetate transport via diffusion (extracellular to periplasm), encoded by J9874_RS12620 [WP_067428243_1] or WP_067429263.1 or J9874_RS08260 [WP_067430426_1] or ompC [WP_067432348_1] or WP_067435152.1 or WP_067435930.1.
- Inosine [extracellular space] <=> Inosine [periplasm]. Inosine transport via diffusion (extracellular to periplasm), encoded by J9874_RS01515 [WP_067434119_1].
- Maltohexaose [extracellular space] => Maltohexaose [periplasm]. Maltohexaose transport via diffusion (extracellular to periplasm) irreversible, encoded by WP_067434273.1.
- Maltopentaose [extracellular space] => Maltopentaose [periplasm]. MaltopentaoseMaltotriose transport via diffusion (extracellular to periplasm) irreversible, encoded by WP_067434273.1.
- Maltose [extracellular space] => Maltose [periplasm]. MaltoseMaltotriose transport via diffusion (extracellular to periplasm) irreversible, encoded by WP_067434273.1.
- Maltotriose [extracellular space] => Maltotriose [periplasm]. Maltotriose transport via diffusion (extracellular to periplasm) irreversible, encoded by WP_067434273.1.
- Maltotetraose [extracellular space] => Maltotetraose [periplasm]. MaltotetraoseMaltotriose transport via diffusion (extracellular to periplasm) irreversible, encoded by WP_067434273.1.
- H+ [periplasm] + Minocycline [periplasm] => H+ [cytosol] + Minocycline [extracellular space]. Minocycline transport via TolC system, encoded by (WP_067427633.1 and J9874_RS12060 [WP_067428472_1] and J9874_RS12055 [WP_067428475_1]) or (WP_067427633.1 and J9874_RS12055 [WP_067428475_1] and WP_067432765.1) or (WP_067427633.1 and J9874_RS12055 [WP_067428475_1] and WP_071852564.1) or (WP_067427633.1 and WP_067429433.1 and WP_067432765.1).
- Octadecanoate (n-C18:0) [extracellular space] => Octadecanoate (n-C18:0) [periplasm]. Octadecanoate transport via facilitated irreversible diffusion (extracellular to periplasm), encoded by WP_067432576.1.
- Octadecenoate (n-C18:1) [extracellular space] => Octadecenoate (n-C18:1) [periplasm]. Octadecenoate (n-C18:1) transport via facilitated irreversible diffusion (extracellular to periplasm), encoded by WP_067432576.1.
- Oxalate [extracellular space] <=> Oxalate [periplasm]. Oxalate:Formate antiporter (extracellular to periplasm), encoded by WP_067429961.1 or J9874_RS00080 [WP_067434885_1].
- H+ [periplasm] + Salmochelin-S4-Fe-III [extracellular space] => H+ [cytosol] + Salmochelin-S4-Fe-III [periplasm]. Salmochelin S4 Fe III transport via ton system extracellular, encoded by (WP_067427549.1 and exbD [WP_067427691_1] and WP_067435346.1 and WP_071852476.1) or (exbD [WP_067427691_1] and WP_067430676.1 and WP_067435346.1 and WP_071852476.1) or (exbD [WP_067427691_1] and WP_067431931.1 and WP_067435346.1 and WP_071852476.1) or (exbD [WP_067427691_1] and WP_067435346.1 and J9874_RS18015 [WP_067436903_1] and WP_071852476.1).
- Toluene [extracellular space] <=> Toluene [periplasm]. Toluene  outer membrane porin transport, encoded by WP_067429961.1 or J9874_RS00080 [WP_067434885_1].
- Tetradecanoate (n-C14:0) [extracellular space] => Tetradecanoate (n-C14:0) [periplasm]. Tetradecanoate transport via facilitated irreversible diffusion (extracellular to periplasm), encoded by WP_067432576.1.
- Tetradecenoate (n-C14:1) [extracellular space] => Tetradecenoate (n-C14:1) [periplasm]. Tetradecenoate transport via facilitated irreversible diffusion (extracellular to periplasm), encoded by WP_067432576.1.
- H+ [periplasm] + Tetracycline [periplasm] => H+ [cytosol] + Tetracycline [extracellular space]. Tetracycline transport via TolC system, encoded by (WP_067427633.1 and J9874_RS12060 [WP_067428472_1] and J9874_RS12055 [WP_067428475_1]) or (WP_067427633.1 and J9874_RS12055 [WP_067428475_1] and WP_067432765.1) or (WP_067427633.1 and J9874_RS12055 [WP_067428475_1] and WP_071852564.1) or (WP_067427633.1 and WP_067429433.1 and WP_067432765.1).
- Uridine [extracellular space] <=> Uridine [periplasm]. Uridine transport via diffusion (extracellular to periplasm), encoded by J9874_RS01515 [WP_067434119_1].
- Novobiocin [extracellular space] <=> Novobiocin [periplasm]. Novobiocin transport via diffusion (extracellular to periplasm), spontaneous (no gene).
- H+ [periplasm] + Novobiocin [periplasm] => H+ [cytosol] + Novobiocin [extracellular space]. Novobiocin transport via TolC system, encoded by (WP_067427633.1 and J9874_RS12060 [WP_067428472_1] and J9874_RS12055 [WP_067428475_1]) or (WP_067427633.1 and J9874_RS12055 [WP_067428475_1] and WP_067432765.1) or (WP_067427633.1 and J9874_RS12055 [WP_067428475_1] and WP_071852564.1) or (WP_067427633.1 and WP_067429433.1 and WP_067432765.1).
- Rifampin [extracellular space] <=> Rifampin [periplasm]. Rifampin transport via diffusion (extracellular to periplasm), spontaneous (no gene).
- H+ [periplasm] + Rifampin [periplasm] => H+ [cytosol] + Rifampin [extracellular space]. Rifampin transport via TolC system, encoded by (WP_067427633.1 and J9874_RS12060 [WP_067428472_1] and J9874_RS12055 [WP_067428475_1]) or (WP_067427633.1 and J9874_RS12055 [WP_067428475_1] and WP_067432765.1) or (WP_067427633.1 and J9874_RS12055 [WP_067428475_1] and WP_071852564.1) or (WP_067427633.1 and WP_067429433.1 and WP_067432765.1).

Genes: WP_067434273.1, WP_067429961.1, J9874_RS00080, J9874_RS01515, WP_067427633.1, J9874_RS12060, J9874_RS12055, WP_067432765.1, WP_071852564.1, WP_067429433.1, WP_067432576.1, exbD, WP_067430676.1, WP_067435346.1, WP_071852476.1, WP_067431793.1, J9874_RS18015, WP_067427549.1, J9874_RS12620, WP_067429263.1, J9874_RS08260, ompC, WP_067435152.1, WP_067435930.1, WP_067431931.1

Subsystem: Transport, Outer Membrane